Phvul.001G106800 targets
Phaseolus vulgaris, PlantRegMap

Method: promoter motif matches that lie in conserved elements or pass the FunTFBS conservation filter

Targets with a functional binding site (FunTFBS) (2):
Phvul.005G010600 Phvul.006G212100

Targets with a motif in a conserved element (22):
Phvul.002G175900, Phvul.006G221400, Phvul.008G136900, Phvul.003G268000, Phvul.001G192400, Phvul.004G147400, Phvul.002G032500, Phvul.010G094000, Phvul.004G081500, Phvul.008G010800, Phvul.011G038800, Phvul.004G069600, Phvul.002G071800, Phvul.005G020800, Phvul.009G183400, Phvul.007G075900, Phvul.010G013300, Phvul.001G235000, Phvul.001G136100, Phvul.004G171300, Phvul.008G100100, Phvul.001G258000
